Glycerophospholipid metabolism in Marinobacterium stanieri

Class: Membrane lipid metabolism. Proteins placed by automatic annotation (unreviewed entries).

Member: glycerol-3-phosphate dehydrogenase [NAD(P)(+)] (EC 1.1.1.94); glycerol-3-phosphate dehydrogenase (NAD(+)) (EC 1.1.1.8). Genes: gpsA (SAMN05421647_10266, A0A1N6PVU6)
  sn-glycerol 3-phosphate + NAD(+) = dihydroxyacetone phosphate + NADH + H(+) [RHEA:11092]
  sn-glycerol 3-phosphate + NADP(+) = dihydroxyacetone phosphate + NADPH + H(+) [RHEA:11096]
